Organism: Musa acuminata
Source: MapMan bin assignment (PLAZA 5.0)

Genes assigned to this bin (5):
Ma05_g28030, Ma10_g04060, Ma11_g08480, Ma11_g17700, Ma11_g24950

MapMan bin: Protein biosynthesis > ribosome biogenesis > large ribosomal subunit (LSU) > LSU proteome > component RPL38
Identifier: 17.1.2.1.41
Parent bin: Protein biosynthesis > ribosome biogenesis > large ribosomal subunit (LSU) > LSU proteome
